Alternate Carbon Metabolism in Salegentibacter salegens ACAM 48
Subsystem of EMBL GEMs Salegentibacter salegens ACAM 48, a genome-scale metabolic model of Salegentibacter salegens ACAM 48. It holds 89 reactions and 67 genes.
The model file names no subsystems; reactions are grouped by the subsystem or pathway that their identifiers have in BiGG, VMH, KEGG or MetaCyc, so a group may be only a fragment of its pathway.

1. 3-hydroxycinnamate hydroxylase, EC 1.14.13.127
   3-hydroxycinnamic acid + H+ + Nicotinamide adenine dinucleotide - reduced + O2 => 2,3-dihydroxicinnamic acid + H2O + Nicotinamide adenine dinucleotide  (cytosol)

2. 2,3-dihydroxycinnamate 1,2-dioxygenase, EC 1.13.11.16
   2,3-dihydroxicinnamic acid + O2 => H+ + 2-hydroxy-6-ketononatrienedioate  (cytosol)

3. 2-hydroxy-6-ketononotrienedioate hydrolase, EC 3.7.1.14
   H2O + 2-hydroxy-6-ketononatrienedioate => Fumarate + H+ + 2-Oxopent-4-enoate  (cytosol)
   Genes: WP_079733711.1

4. 2-oxopent-4-enoate hydratase, EC 4.2.1.80
   H2O + 2-Oxopent-4-enoate => 4-Hydroxy-2-oxopentanoate  (cytosol)

5. 4-hydroxy-2-oxopentanoate aldolase, EC 4.1.3.39
   4-Hydroxy-2-oxopentanoate => Acetaldehyde + Pyruvate  (cytosol)
   Genes: WP_079733483.1

6. Aldehyde dehydrogenase (acetaldehyde, NAD), EC 1.2.1.5
   Acetaldehyde + H2O + Nicotinamide adenine dinucleotide => Acetate + 2 H+ + Nicotinamide adenine dinucleotide - reduced  (cytosol)
   Genes: WP_079733816.1 or WP_079735349.1 or WP_079735866.1

7. Aldehyde dehydrogenase (acetaldehyde, NADP), EC 1.2.1.5
   Acetaldehyde + H2O + Nicotinamide adenine dinucleotide phosphate => Acetate + 2 H+ + Nicotinamide adenine dinucleotide phosphate - reduced  (cytosol)
   Genes: WP_079733816.1

8. Methylisocitrate lyase, EC 4.1.3.30
   Methylisocitrate <=> Pyruvate + Succinate  (cytosol)

9. 5-dehydro-D-gluconate reductase, EC 1.1.1.69
   5-Dehydro-D-gluconate + H+ + Nicotinamide adenine dinucleotide phosphate - reduced <=> D-Gluconate + Nicotinamide adenine dinucleotide phosphate  (cytosol)
   Genes: WP_079733902.1

10. Arabinose-5-phosphate isomerase, EC 5.3.1.13
   D-Ribulose 5-phosphate <=> D-Arabinose 5-phosphate  (cytosol)
   Genes: WP_079736048.1

11. N-acetylmuramate 6-phosphate hydrolase, EC 4.2.1.126
   N-acetylmuramate 6-phosphate + H2O => N-Acetyl-D-glucosamine 6-phosphate + D-Lactate  (cytosol)
   Genes: WP_079735444.1

12. N-acetylglucosamine-6-phosphate deacetylase, EC 3.5.1.25
   N-Acetyl-D-glucosamine 6-phosphate + H2O => Acetate + D-Glucosamine 6-phosphate  (cytosol)
   Genes: WP_079734549.1 or WP_079736604.1

13. Glucosamine-6-phosphate deaminase, EC 3.5.99.6
   D-Glucosamine 6-phosphate + H2O => D-Fructose 6-phosphate + Ammonium  (cytosol)
   Genes: WP_079735450.1 or WP_079735464.1

14. D-fructose 6-phosphate phosphatase
   D-Fructose 6-phosphate + H2O => D-Fructose + Phosphate  (cytosol)
   Genes: WP_079734390.1

15. Hexokinase (D-fructose:ATP), EC 2.7.1.4
   ATP + D-Fructose => ADP + D-Fructose 6-phosphate + H+  (cytosol)
   Genes: WP_079733618.1 or WP_079736193.1

16. Mannose-6-phosphate isomerase, EC 5.3.1.8
   D-Mannose 6-phosphate <=> D-Fructose 6-phosphate  (cytosol)
   Genes: WP_079733628.1 or WP_079734034.1 or WP_079735824.1

17. Xylose isomerase, EC 5.3.1.5
   D-Glucose <=> D-Fructose  (cytosol)
   Genes: WP_079735827.1

18. N-acetylmannosamine 6-phosphate epimerase, EC 5.1.3.9
   N-Acetyl-D-mannosamine 6-phosphate <=> N-Acetyl-D-glucosamine 6-phosphate  (cytosol)

19. N-Acetylneuraminate lyase, EC 4.1.3.3
   N-Acetylneuraminate => N-Acetyl-D-mannosamine + Pyruvate  (cytosol)
   Genes: WP_079736198.1

20. N-acetyl-D-mannosamine kinase, EC 2.7.1.60
   N-Acetyl-D-mannosamine + ATP => N-Acetyl-D-mannosamine 6-phosphate + ADP + H+  (cytosol)

21. Alcohol dehydrogenase (glycerol), EC 1.1.1.72
   D-Glyceraldehyde + H+ + Nicotinamide adenine dinucleotide - reduced <=> Glycerol + Nicotinamide adenine dinucleotide  (cytosol)

22. Aldehyde dehydrogenase (phenylacetaldehyde, NAD), EC 1.2.1.5
   H2O + Nicotinamide adenine dinucleotide + Phenylacetaldehyde <=> 2 H+ + Nicotinamide adenine dinucleotide - reduced + Phenylacetic acid  (cytosol)

23. Aldehyde dehydrogenase (propanal, NADP)
   H2O + Nicotinamide adenine dinucleotide phosphate + Propanal => 2 H+ + Nicotinamide adenine dinucleotide phosphate - reduced + Propionate (n-C3:0)  (cytosol)
   Genes: WP_079733816.1

24. Acetate-CoA ligase (ADP-forming), EC 6.2.1.13
   ATP + Coenzyme A + Propionate (n-C3:0) => ADP + Phosphate + Propanoyl-CoA  (cytosol)
   Genes: WP_079734231.1

25. 2-methylcitrate synthase, EC 2.3.3.5
   H2O + Oxaloacetate + Propanoyl-CoA => 2-Methylcitrate + Coenzyme A + H+  (cytosol)

26. 2-methylcitrate dehydratase, EC 4.2.1.79
   2-Methylcitrate => Cis-2-Methylaconitate + H2O  (cytosol)

27. 2-methylisocitrate dehydratase, EC 4.2.1.99
   Cis-2-Methylaconitate + H2O <=> Methylisocitrate  (cytosol)
   Genes: WP_079734131.1

28. Pyruvate synthase
   2-Oxobutanoate + Coenzyme A + Ferredoxin (oxidized form 4:2) <=> CO2 + H+ + Propanoyl-CoA + Ferredoxin (reduced form 4:2)  (cytosol)

29. 3-methyl-2-oxopentanoate dehydrogenase (ferredoxin)
   (S)-3-Methyl-2-oxopentanoate + Coenzyme A + Ferredoxin (oxidized form 4:2) <=> CO2 + H+ + 2-Methylbutanoyl-CoA + Ferredoxin (reduced form 4:2)  (cytosol)

30. Phosphate acetyltransferase, EC 2.3.1.8
   Phosphate + Propanoyl-CoA => Coenzyme A + Propanoyl phosphate  (cytosol)
   Genes: WP_079734224.1

31. Propionate kinase, EC 2.7.2.15
   ADP + Propanoyl phosphate <=> ATP + Propionate (n-C3:0)  (cytosol)
   Genes: WP_079734223.1

32. Allantoate amidohydrolase, EC 3.5.3.9
   Allantoate + 2 H+ + 2 H2O => CO2 + 2 Ammonium + (-)-Ureidoglycolate  (cytosol)

33. L-fucose isomerase, EC 5.3.1.3
   D Arabinose <=> D-Ribulose  (cytosol)
   Genes: WP_079733758.1

34. L-arabinose isomerase, EC 5.3.1.4
   L-Arabinose <=> L-Ribulose  (cytosol)
   Genes: WP_079735862.1

35. L-ribulokinase (L-ribulose), EC 2.7.1.16
   ATP + L-Ribulose => ADP + H+ + L-Ribulose 5-phosphate  (cytosol)
   Genes: WP_079735860.1

36. L-ribulose-phosphate 4-epimerase, EC 5.1.3.4
   L-Ribulose 5-phosphate <=> D-Xylulose 5-phosphate  (cytosol)
   Genes: WP_079735861.1

37. 3,5-cyclic-nucleotide phosphodiesterase
   H2O + Cyclic diguanosine monophosphate => H+ + 5-Phosphoguanylyl(3->5)guanosine  (cytosol)
   Genes: WP_079734989.1 or WP_079735153.1 or WP_079735282.1 or WP_079736278.1

38. 2,4-dihydroxyhept-2-ene-1,7-dioic acid aldolase, EC 4.1.2.52
   2,4-Dihydroxyhept-2-enedioate => Pyruvate + Succinic semialdehyde  (cytosol)

39. Deoxyribokinase, EC 2.7.1.15
   ATP + Deoxyribose => 2-Deoxy-D-ribose 5-phosphate + ADP + H+  (cytosol)
   Genes: WP_079736193.1

40. Deoxyribose-phosphate aldolase, EC 4.1.2.4
   2-Deoxy-D-ribose 5-phosphate => Acetaldehyde + Glyceraldehyde 3-phosphate  (cytosol)
   Genes: WP_079734040.1

41. Tagatose-bisphosphate aldolase, EC 4.1.2.40
   D-Tagatose 1,6-biphosphate <=> Dihydroxyacetone phosphate + Glyceraldehyde 3-phosphate  (cytosol)

42. Glycerol-3-phosphate dehydrogenase (NADP), EC 1.1.1.94
   Glycerol 3-phosphate + Nicotinamide adenine dinucleotide phosphate <=> Dihydroxyacetone phosphate + H+ + Nicotinamide adenine dinucleotide phosphate - reduced  (cytosol)
   Genes: WP_079735327.1

43. Fatty acid oxidation (Butanoyl-CoA )
   Butanoyl-CoA + Flavin adenine dinucleotide oxidized + H2O + Nicotinamide adenine dinucleotide => Acetoacetyl-CoA + Flavin adenine dinucleotide reduced + H+ + Nicotinamide adenine dinucleotide - reduced  (cytosol)

44. Fructose-1-phosphate kinase, EC 2.7.1.56
   ATP + D-Fructose 1-phosphate => ADP + D-Fructose 1,6-bisphosphate + H+  (cytosol)
   Genes: WP_079736192.1

45. Glycerol-3-phosphatase, EC 3.1.3.21
   Glycerol 3-phosphate + H2O => Glycerol + Phosphate  (cytosol)
   Genes: WP_079734390.1

46. D-galactose 1-phosphatase, EC 3.1.3.94
   Alpha-D-Galactose 1-phosphate + H2O => D-Galactose + Phosphate  (periplasm)
   Genes: WP_079735113.1

47. A-galactosidase (melibiose), EC 3.2.1.22
   H2O + Melibiose => D-Galactose + D-Glucose  (cytosol)
   Genes: WP_079735116.1

48. Galactokinase, EC 2.7.1.6
   ATP + D-Galactose <=> ADP + Alpha-D-Galactose 1-phosphate + H+  (cytosol)
   Genes: WP_079733616.1

49. UDPglucose--hexose-1-phosphate uridylyltransferase, EC 2.7.7.12
   Alpha-D-Galactose 1-phosphate + UDPglucose <=> D-Glucose 1-phosphate + UDPgalactose  (cytosol)
   Genes: WP_079733615.1

50. Phosphoglucomutase, EC 5.4.2.5
   D-Glucose 1-phosphate <=> D-Glucose 6-phosphate  (cytosol)
   Genes: WP_079734621.1 or WP_079734820.1

51. UDPglucose 4-epimerase, EC 5.1.3.2
   UDPglucose <=> UDPgalactose  (cytosol)
   Genes: WP_079733473.1 or WP_079734489.1 or WP_079734945.1 or WP_079736652.1

52. Galactitol-1-phosphate dehydrogenase, EC 1.1.1.251, 1.1.1.
   Galactitol 1-phosphate + Nicotinamide adenine dinucleotide <=> H+ + Nicotinamide adenine dinucleotide - reduced + D-Tagatose 6-phosphate  (cytosol)

53. Phosphofructokinase, EC 2.7.1.56
   ATP + D-Tagatose 6-phosphate => ADP + H+ + D-Tagatose 1,6-biphosphate  (cytosol)
   Genes: WP_079734089.1 or WP_079736192.1 or WP_079736430.1

54. Glucuronate isomerase (D-glucuronate), EC 5.3.1.12
   D-Glucuronate <=> D-Fructuronate  (cytosol)
   Genes: WP_079733895.1 or WP_079735875.1

55. Mannonate oxidoreductase, EC 1.1.1.57
   D-Mannonate + Nicotinamide adenine dinucleotide <=> D-Fructuronate + H+ + Nicotinamide adenine dinucleotide - reduced  (cytosol)

56. Glucuronate isomerase (D-galacturonate), EC 5.3.1.12
   D-Galacturonate <=> D-Tagaturonate  (cytosol)
   Genes: WP_079733895.1 or WP_079735875.1

57. Hydroxypyruvate isomerase, EC 5.3.1.22
   Hydroxypyruvate <=> 2-Hydroxy-3-oxopropanoate  (cytosol)
   Genes: WP_079736417.1

58. Tartronate semialdehyde reductase, EC 1.1.1.60
   2-Hydroxy-3-oxopropanoate + H+ + Nicotinamide adenine dinucleotide - reduced <=> (R)-Glycerate + Nicotinamide adenine dinucleotide  (cytosol)

59. Hydroxypyruvate reductase (NADH), EC 1.1.1.81
   H+ + Hydroxypyruvate + Nicotinamide adenine dinucleotide - reduced => (R)-Glycerate + Nicotinamide adenine dinucleotide  (cytosol)
   Genes: WP_079733827.1 or WP_079736514.1

60. Hydroxypyruvate reductase (NADPH), EC 1.1.1.81
   H+ + Hydroxypyruvate + Nicotinamide adenine dinucleotide phosphate - reduced => (R)-Glycerate + Nicotinamide adenine dinucleotide phosphate  (cytosol)
   Genes: WP_079733827.1

61. Ketoinositol reductase
   Myo-Inositol + Nicotinamide adenine dinucleotide phosphate <=> H+ + Nicotinamide adenine dinucleotide phosphate - reduced + 2-Inosose  (cytosol)
   Genes: WP_079733894.1 or WP_079734036.1

62. B-galactosidase, EC 3.2.1.23
   H2O + Lactose => D-Galactose + D-Glucose  (cytosol)
   Genes: WP_079733873.1 or WP_079736189.1

63. B-galactosidase, EC 3.2.1.23
   H2O + Lactose => D-Galactose + D-Glucose  (periplasm)
   Genes: WP_079733873.1 or WP_079736607.1

64. Lactaldehyde dehydrogenase, EC 1.2.1.22
   H2O + L-Lactaldehyde + Nicotinamide adenine dinucleotide => 2 H+ + L-Lactate + Nicotinamide adenine dinucleotide - reduced  (cytosol)
   Genes: WP_079733816.1

65. Lacaldehyde reductase (S-propane-1,2-diol forming), EC 1.1.1.77
   H+ + L-Lactaldehyde + Nicotinamide adenine dinucleotide - reduced <=> (S)-Propane-1,2-diol + Nicotinamide adenine dinucleotide  (cytosol)

66. Maltodextrin glucosidase (maltoheptaose), EC 3.2.1.20
   H2O + Maltoheptaose => D-Glucose + Maltohexaose  (cytosol)
   Genes: WP_079735116.1 or WP_079736429.1

67. Maltodextrin glucosidase (maltohexaose), EC 3.2.1.20
   H2O + Maltohexaose => D-Glucose + Maltopentaose  (cytosol)
   Genes: WP_079735116.1 or WP_079736429.1

68. Maltodextrin glucosidase (maltopentaose), EC 3.2.1.74
   H2O + Maltopentaose => D-Glucose + Maltotetraose  (cytosol)
   Genes: WP_079735116.1 or WP_079736429.1

69. Maltodextrin glucosidase (maltotetraose)
   H2O + Maltotetraose => D-Glucose + Maltotriose  (cytosol)
   Genes: WP_079735116.1 or WP_079736429.1

70. Maltodextrin glucosidase (maltotriose), EC 3.2.1.20
   H2O + Maltotriose => D-Glucose + Maltose  (cytosol)
   Genes: WP_079735116.1 or WP_079736429.1

71. Maltose trehalose isomerase, EC 5.4.99.16
   Trehalose <=> Maltose  (cytosol)
   Genes: WP_079736428.1

72. Methylmalonyl-CoA mutase
   Succinyl-CoA => (S)-Methylmalonyl-CoA  (cytosol)
   Genes: WP_079733555.1

73. Methylmalonyl-CoA epimerase, EC 5.1.99.1
   (R)-Methylmalonyl-CoA <=> (S)-Methylmalonyl-CoA  (cytosol)
   Genes: WP_079735458.1

74. Methylmalonyl-CoA mutase, EC 5.4.99.2
   Succinyl-CoA => (R)-Methylmalonyl-CoA  (cytosol)
   Genes: WP_079733555.1

75. D-mannonate hydrolyase, EC 4.2.1.8
   D-Mannonate => 2-Dehydro-3-deoxy-D-gluconate + H2O  (cytosol)
   Genes: WP_079733903.1

76. 2-dehydro-3-deoxygluconokinase, EC 2.7.1.45
   2-Dehydro-3-deoxy-D-gluconate + ATP => 2-Dehydro-3-deoxy-D-gluconate 6-phosphate + ADP + H+  (cytosol)
   Genes: WP_079735876.1 or WP_079736193.1

77. Phosphomannomutase, EC 5.4.2.8
   D-Mannose 1-phosphate <=> D-Mannose 6-phosphate  (cytosol)
   Genes: WP_079733441.1 or WP_079734314.1

78. Mannose 6-phosphate phosphatase
   H2O + D-Mannose 6-phosphate => D-Mannose + Phosphate  (cytosol)
   Genes: WP_079734390.1

79. Hexokinase (D-mannose:ATP), EC 2.7.1.7
   ATP + D-Mannose => ADP + H+ + D-Mannose 6-phosphate  (cytosol)

80. Sucrose hydrolyzing enzyme, EC 3.2.1.48
   H2O + Sucrose => D-Fructose + D-Glucose  (cytosol)
   Genes: WP_079736429.1

81. Trehalose-6-phosphate hydrolase, EC 3.2.1.93
   H2O + Alpha,alpha'-Trehalose 6-phosphate => D-Glucose 6-phosphate + D-Glucose  (cytosol)
   Genes: WP_079736429.1

82. Alpha,alpha-trehalase, EC 3.2.1.28
   H2O + Trehalose => 2 D-Glucose  (cytosol)
   Genes: WP_079734571.1

83. Alpha,alpha-trehalase (periplasm), EC 3.2.1.28
   H2O + Trehalose => 2 D-Glucose  (periplasm)
   Genes: WP_079734571.1

84. Xylose isomerase, EC 5.3.1.5
   D-Xylose <=> D-Xylulose  (cytosol)
   Genes: WP_079735827.1

85. Xylulokinase, EC 2.7.1.17
   ATP + D-Xylulose => ADP + H+ + D-Xylulose 5-phosphate  (cytosol)
   Genes: WP_079735828.1 or WP_079735860.1

86. L-xylulokinase, EC 2.7.1.53
   ATP + L-Xylulose => ADP + H+ + L-Xylulose 5-phosphate  (cytosol)
   Genes: WP_079735860.1

87. L-xylulose 5-phosphate 3-epimerase, EC 5.1.3.22
   L-Xylulose 5-phosphate => L-Ribulose 5-phosphate  (cytosol)
   Genes: WP_079735861.1

88. Ribose 5-phosphate phosphatase
   H2O + Alpha-D-Ribose 5-phosphate => Phosphate + D-Ribose  (cytosol)
   Genes: WP_079734390.1

89. Ribokinase, EC 2.7.1.15
   ATP + D-Ribose => ADP + H+ + Alpha-D-Ribose 5-phosphate  (cytosol)
   Genes: WP_079736193.1

Genes: WP_079733902.1, WP_079736048.1, WP_079734231.1, WP_079735444.1, WP_079736198.1, WP_079734549.1, WP_079736604.1, WP_079733816.1, WP_079735349.1, WP_079735866.1, WP_079733758.1, WP_079735862.1, WP_079734989.1, WP_079735153.1, WP_079735282.1, WP_079736278.1, WP_079735876.1, WP_079736193.1, WP_079734040.1, WP_079734390.1, WP_079736192.1, WP_079735327.1, WP_079735450.1, WP_079735464.1, WP_079735113.1, WP_079733616.1, WP_079735116.1, WP_079733895.1, WP_079735875.1, WP_079733618.1, WP_079733711.1, WP_079733483.1, WP_079736417.1, WP_079733827.1, WP_079736514.1, WP_079733894.1, WP_079734036.1, WP_079733873.1, WP_079736189.1, WP_079736607.1, WP_079733628.1, WP_079734034.1, WP_079735824.1, WP_079734131.1, WP_079736429.1, WP_079735458.1, WP_079733555.1, WP_079733903.1, WP_079736428.1, WP_079734089.1, WP_079736430.1, WP_079734621.1, WP_079734820.1, WP_079733441.1, WP_079734314.1, WP_079734223.1, WP_079734224.1, WP_079735860.1, WP_079735861.1, WP_079734571.1, WP_079733473.1, WP_079734489.1, WP_079734945.1, WP_079736652.1, WP_079733615.1, WP_079735827.1, WP_079735828.1